One subsystem of EMBL GEMs Pseudorhodobacter wandonensis KCTC 23672, a genome-scale metabolic model of Pseudorhodobacter wandonensis KCTC 23672: 102 reactions and 43 genes.
The model file names no subsystems; reactions are grouped by the subsystem or pathway that their identifiers have in BiGG, VMH, KEGG or MetaCyc, so a group may be only a fragment of its pathway.

- Acetoacetyl-ACP + H+ + Nicotinamide adenine dinucleotide phosphate - reduced <=> (3R)-3-Hydroxyacyl-[acyl-carrier protein] + Nicotinamide adenine dinucleotide phosphate in the cytosol. 3-oxoacyl-[acyl-carrier-protein] reductase (n-C4:0) (EC 1.1.1.100), encoded by WP_050522650.1 or WP_050523966.1 or WP_050524364.1 or WP_050524576.1 or WP_082224112.1.
- (3R)-3-Hydroxyacyl-[acyl-carrier protein] => But-2-enoyl-[acyl-carrier protein] + H2O in the cytosol. 3-hydroxyacyl-[acyl-carrier-protein] dehydratase (n-C4:0) (EC 4.2.1.58), encoded by WP_050522448.1 or WP_050524135.1.
- But-2-enoyl-[acyl-carrier protein] + H+ + Nicotinamide adenine dinucleotide - reduced => Butyryl-ACP (n-C4:0ACP) + Nicotinamide adenine dinucleotide in the cytosol. Enoyl-[acyl-carrier-protein] reductase (NADH) (n-C4:0) (EC 2.3.1.-), encoded by WP_050523762.1.
- Butyryl-ACP (n-C4:0ACP) + H+ + Malonyl-[acyl-carrier protein] => 3-Oxohexanoyl-[acyl-carrier protein] + Acyl carrier protein + CO2 in the cytosol. 3-oxoacyl-[acyl-carrier-protein] synthase (n-C6:0) (EC 2.3.1.86), encoded by WP_050522384.1 or WP_050522772.1 or WP_050523862.1 or WP_050524136.1.
- 3-Oxohexanoyl-[acyl-carrier protein] + H+ + Nicotinamide adenine dinucleotide phosphate - reduced <=> (R)-3-Hydroxyhexanoyl-[acyl-carrier protein] + Nicotinamide adenine dinucleotide phosphate in the cytosol. 3-oxoacyl-[acyl-carrier-protein] reductase (n-C6:0) (EC 2.3.1.86), encoded by WP_050522650.1 or WP_050523966.1 or WP_050524364.1 or WP_050524576.1 or WP_082224112.1.
- (R)-3-Hydroxyhexanoyl-[acyl-carrier protein] => H2O + Trans-Hex-2-enoyl-[acyl-carrier protein] in the cytosol. 3-hydroxyacyl-[acyl-carrier-protein] dehydratase (n-C6:0) (EC 4.2.1.59), encoded by WP_050522448.1 or WP_050524135.1.
- H+ + Nicotinamide adenine dinucleotide - reduced + Trans-Hex-2-enoyl-[acyl-carrier protein] => Hexanoyl-ACP (n-C6:0ACP) + Nicotinamide adenine dinucleotide in the cytosol. Enoyl-[acyl-carrier-protein] reductase (NADH) (n-C6:0) (EC 2.3.1.-), encoded by WP_050523762.1.
- H+ + Hexanoyl-ACP (n-C6:0ACP) + Malonyl-[acyl-carrier protein] => 3-Oxooctanoyl-[acyl-carrier protein] + Acyl carrier protein + CO2 in the cytosol. 3-oxoacyl-[acyl-carrier-protein] synthase (n-C8:0) (EC 2.3.1.86), encoded by WP_050522384.1 or WP_050522772.1 or WP_050523862.1 or WP_050524136.1.
- 3-Oxooctanoyl-[acyl-carrier protein] + H+ + Nicotinamide adenine dinucleotide phosphate - reduced <=> (R)-3-Hydroxyoctanoyl-[acyl-carrier protein] + Nicotinamide adenine dinucleotide phosphate in the cytosol. 3-oxoacyl-[acyl-carrier-protein] reductase (n-C8:0) (EC 2.3.1.86), encoded by WP_050522650.1 or WP_050523966.1 or WP_050524364.1 or WP_050524576.1 or WP_082224112.1.
- (R)-3-Hydroxyoctanoyl-[acyl-carrier protein] => H2O + Trans-Oct-2-enoyl-[acyl-carrier protein] in the cytosol. 3-hydroxyacyl-[acyl-carrier-protein] dehydratase (n-C8:0) (EC 4.2.1.59), encoded by WP_050522448.1 or WP_050524135.1.
- H+ + Nicotinamide adenine dinucleotide - reduced + Trans-Oct-2-enoyl-[acyl-carrier protein] => Nicotinamide adenine dinucleotide + Octanoyl-ACP (n-C8:0ACP) in the cytosol. Enoyl-[acyl-carrier-protein] reductase (NADH) (n-C8:0) (EC 2.3.1.-), encoded by WP_050523762.1.
- H+ + Malonyl-[acyl-carrier protein] + Octanoyl-ACP (n-C8:0ACP) => 3-Oxodecanoyl-[acyl-carrier protein] + Acyl carrier protein + CO2 in the cytosol. 3-oxoacyl-[acyl-carrier-protein] synthase (n-C10:0) (EC 2.3.1.86), encoded by WP_050522384.1 or WP_050522772.1 or WP_050523862.1 or WP_050524136.1.
- 3-Oxodecanoyl-[acyl-carrier protein] + H+ + Nicotinamide adenine dinucleotide phosphate - reduced <=> (R)-3-Hydroxydecanoyl-[acyl-carrier protein] + Nicotinamide adenine dinucleotide phosphate in the cytosol. 3-oxoacyl-[acyl-carrier-protein] reductase (n-C10:0) (EC 2.3.1.86), encoded by WP_050522650.1 or WP_050523966.1 or WP_050524364.1 or WP_050524576.1 or WP_082224112.1.
- (R)-3-Hydroxydecanoyl-[acyl-carrier protein] => H2O + Trans-Dec-2-enoyl-[acyl-carrier protein] in the cytosol. 3-hydroxyacyl-[acyl-carrier-protein] dehydratase (n-C10:0) (EC 4.2.1.59), encoded by WP_050522448.1 or WP_050524135.1.
- H+ + Nicotinamide adenine dinucleotide - reduced + Trans-Dec-2-enoyl-[acyl-carrier protein] => Decanoyl-ACP (n-C10:0ACP) + Nicotinamide adenine dinucleotide in the cytosol. Enoyl-[acyl-carrier-protein] reductase (NADH) (n-C10:0) (EC 2.3.1.-), encoded by WP_050523762.1.
- Decanoyl-ACP (n-C10:0ACP) + H+ + Malonyl-[acyl-carrier protein] => 3-Oxododecanoyl-[acyl-carrier protein] + Acyl carrier protein + CO2 in the cytosol. 3-oxoacyl-[acyl-carrier-protein] synthase (n-C12:0) (EC 2.3.1.86), encoded by WP_050522384.1 or WP_050522772.1 or WP_050523862.1 or WP_050524136.1.
- 3-Oxododecanoyl-[acyl-carrier protein] + H+ + Nicotinamide adenine dinucleotide phosphate - reduced <=> (R)-3-Hydroxydodecanoyl-[acyl-carrier protein] + Nicotinamide adenine dinucleotide phosphate in the cytosol. 3-oxoacyl-[acyl-carrier-protein] reductase (n-C12:0) (EC 2.3.1.86), encoded by WP_050522650.1 or WP_050523966.1 or WP_050524364.1 or WP_050524576.1 or WP_082224112.1.
- (R)-3-Hydroxydodecanoyl-[acyl-carrier protein] => H2O + Trans-Dodec-2-enoyl-[acyl-carrier protein] in the cytosol. 3-hydroxyacyl-[acyl-carrier-protein] dehydratase (n-C12:0) (EC 4.2.1.59), encoded by WP_050522448.1 or WP_050524135.1.
- H+ + Nicotinamide adenine dinucleotide - reduced + Trans-Dodec-2-enoyl-[acyl-carrier protein] => Dodecanoyl-ACP (n-C12:0ACP) + Nicotinamide adenine dinucleotide in the cytosol. Enoyl-[acyl-carrier-protein] reductase (NADH) (n-C12:0) (EC 2.3.1.-), encoded by WP_050523762.1.
- Dodecanoyl-ACP (n-C12:0ACP) + H+ + Malonyl-[acyl-carrier protein] => 3-Oxotetradecanoyl-[acyl-carrier protein] + Acyl carrier protein + CO2 in the cytosol. 3-oxoacyl-[acyl-carrier-protein] synthase (n-C14:0) (EC 2.3.1.86), encoded by WP_050522384.1 or WP_050522772.1 or WP_050523862.1 or WP_050524136.1.
- 3-Oxotetradecanoyl-[acyl-carrier protein] + H+ + Nicotinamide adenine dinucleotide phosphate - reduced <=> (R)-3-Hydroxytetradecanoyl-[acyl-carrier protein] + Nicotinamide adenine dinucleotide phosphate in the cytosol. 3-oxoacyl-[acyl-carrier-protein] reductase (n-C14:0) (EC 2.3.1.86), encoded by WP_050522650.1 or WP_050523966.1 or WP_050524364.1 or WP_050524576.1 or WP_082224112.1.
- (R)-3-Hydroxytetradecanoyl-[acyl-carrier protein] => H2O + Trans-Tetradec-2-enoyl-[acyl-carrier protein] in the cytosol. 3-hydroxyacyl-[acyl-carrier-protein] dehydratase (n-C14:0) (EC 4.2.1.59), encoded by WP_050522448.1 or WP_050524135.1.
- H+ + Nicotinamide adenine dinucleotide - reduced + Trans-Tetradec-2-enoyl-[acyl-carrier protein] => Myristoyl-ACP (n-C14:0ACP) + Nicotinamide adenine dinucleotide in the cytosol. Enoyl-[acyl-carrier-protein] reductase (NADH) (n-C14:0) (EC 2.3.1.-), encoded by WP_050523762.1.
- H+ + Malonyl-[acyl-carrier protein] + Myristoyl-ACP (n-C14:0ACP) => 3-Oxohexadecanoyl-[acyl-carrier protein] + Acyl carrier protein + CO2 in the cytosol. 3-oxoacyl-[acyl-carrier-protein] synthase (n-C16:0) (EC 2.3.1.86), encoded by WP_050522384.1 or WP_050522772.1 or WP_050523862.1 or WP_050524136.1.
- 3-Oxohexadecanoyl-[acyl-carrier protein] + H+ + Nicotinamide adenine dinucleotide phosphate - reduced <=> R-3-hydroxypalmitoyl-[acyl-carrier protein] + Nicotinamide adenine dinucleotide phosphate in the cytosol. 3-oxoacyl-[acyl-carrier-protein] reductase (n-C16:0) (EC 2.3.1.86), encoded by WP_050522650.1 or WP_050523966.1 or WP_050524364.1 or WP_050524576.1 or WP_082224112.1.
- R-3-hydroxypalmitoyl-[acyl-carrier protein] => H2O + Trans-Hexadec-2-enoyl-[acyl-carrier protein] in the cytosol. 3-hydroxyacyl-[acyl-carrier-protein] dehydratase (n-C16:0) (EC 4.2.1.59), encoded by WP_050522448.1 or WP_050524135.1.
- H+ + Nicotinamide adenine dinucleotide - reduced + Trans-Hexadec-2-enoyl-[acyl-carrier protein] => Nicotinamide adenine dinucleotide + Palmitoyl-ACP (n-C16:0ACP) in the cytosol. Enoyl-[acyl-carrier-protein] reductase (NADH) (n-C16:0) (EC 1.3.1.9), encoded by WP_050523762.1.
- H+ + Malonyl-[acyl-carrier protein] + Palmitoyl-ACP (n-C16:0ACP) => 3-Oxooctadecanoyl-[acyl-carrier protein] + Acyl carrier protein + CO2 in the cytosol. 3-oxoacyl-[acyl-carrier-protein] synthase (n-C18:0) (EC 2.3.1.41), encoded by WP_050522384.1 or WP_050522772.1 or WP_050523862.1 or WP_050524136.1.
- 3-Oxooctadecanoyl-[acyl-carrier protein] + H+ + Nicotinamide adenine dinucleotide phosphate - reduced <=> (R)-3-Hydroxyoctadecanoyl-[acyl-carrier protein] + Nicotinamide adenine dinucleotide phosphate in the cytosol. 3-oxoacyl-[acyl-carrier-protein] reductase (n-C18:0) (EC 1.1.1.100), encoded by WP_050522650.1 or WP_050523966.1 or WP_050524364.1 or WP_050524576.1 or WP_082224112.1.
- (R)-3-Hydroxyoctadecanoyl-[acyl-carrier protein] => H2O + Trans-octadec-2-enoyl-[acyl-carrier protein] in the cytosol. 3-hydroxyacyl-[acyl-carrier-protein] dehydratase (n-C18:0) (EC 4.2.1.61), encoded by WP_050522448.1 or WP_050524135.1.
- H+ + Nicotinamide adenine dinucleotide - reduced + Trans-octadec-2-enoyl-[acyl-carrier protein] => Nicotinamide adenine dinucleotide + Octadecanoyl-ACP (n-C18:0ACP) in the cytosol. Enoyl-[acyl-carrier-protein] reductase (NADH) (n-C18:0) (EC 1.3.1.9), encoded by WP_050523762.1.
- H+ + Nicotinamide adenine dinucleotide phosphate - reduced + Trans-octadec-2-enoyl-[acyl-carrier protein] => Nicotinamide adenine dinucleotide phosphate + Octadecanoyl-ACP (n-C18:0ACP) in the cytosol. Enoyl-[acyl-carrier-protein] reductase (NADPH) (n-C18:0) (EC 1.3.1.10), encoded by WP_050523762.1 or WP_050524137.1.
- Acyl carrier protein + ATP + Octadecanoate (n-C18:0) => AMP + Octadecanoyl-ACP (n-C18:0ACP) + Diphosphate in the cytosol. Acyl-[acyl-carrier-protein] synthetase  (n-C18:0) (EC 6.2.1.20), no gene assigned.
- H+ + Nicotinamide adenine dinucleotide phosphate - reduced + Trans-Hexadec-2-enoyl-[acyl-carrier protein] => Nicotinamide adenine dinucleotide phosphate + Palmitoyl-ACP (n-C16:0ACP) in the cytosol. Enoyl-[acyl-carrier-protein] reductase (NADPH) (n-C16:0) (EC 1.3.1.10), encoded by WP_050523762.1 or WP_050524137.1.
- H+ + Nicotinamide adenine dinucleotide phosphate - reduced + Trans-Tetradec-2-enoyl-[acyl-carrier protein] => Myristoyl-ACP (n-C14:0ACP) + Nicotinamide adenine dinucleotide phosphate in the cytosol. Enoyl-[acyl-carrier-protein] reductase (NADPH) (n-C14:0) (EC 2.3.1.86), encoded by WP_050523762.1 or WP_050524137.1.
- H+ + Nicotinamide adenine dinucleotide phosphate - reduced + Trans-Dodec-2-enoyl-[acyl-carrier protein] => Dodecanoyl-ACP (n-C12:0ACP) + Nicotinamide adenine dinucleotide phosphate in the cytosol. Enoyl-[acyl-carrier-protein] reductase (NADPH) (n-C12:0) (EC 2.3.1.86), encoded by WP_050523762.1 or WP_050524137.1.
- H+ + Nicotinamide adenine dinucleotide phosphate - reduced + Trans-Dec-2-enoyl-[acyl-carrier protein] => Decanoyl-ACP (n-C10:0ACP) + Nicotinamide adenine dinucleotide phosphate in the cytosol. Enoyl-[acyl-carrier-protein] reductase (NADPH) (n-C10:0) (EC 2.3.1.86), encoded by WP_050523762.1 or WP_050524137.1.
- Trans-Dec-2-enoyl-[acyl-carrier protein] <=> Cis-dec-3-enoyl-[acyl-carrier protein] (n-C10:1) in the cytosol. Trans-2-decenoyl-ACP isomerase, encoded by WP_050522448.1 or WP_050524135.1.
- Cis-dec-3-enoyl-[acyl-carrier protein] (n-C10:1) + H+ + Malonyl-[acyl-carrier protein] => 3-oxo-cis-dodec-5-enoyl-[acyl-carrier protein] + Acyl carrier protein + CO2 in the cytosol. 3-oxoacyl-[acyl-carrier-protein] synthase (n-C12:1) (EC 2.3.1.41), encoded by WP_050522384.1 or WP_050522772.1 or WP_050523862.1 or WP_050524136.1.
- 3-oxo-cis-dodec-5-enoyl-[acyl-carrier protein] + H+ + Nicotinamide adenine dinucleotide phosphate - reduced => (R)-3-hydroxy-cis-dodec-5-enoyl-[acyl-carrier protein] + Nicotinamide adenine dinucleotide phosphate in the cytosol. 3-oxoacyl-[acyl-carrier-protein] reductase (n-C12:1) (EC 1.1.1.100), encoded by WP_050522650.1 or WP_050523966.1 or WP_050524364.1 or WP_050524576.1 or WP_082224112.1.
- (R)-3-hydroxy-cis-dodec-5-enoyl-[acyl-carrier protein] => H2O + Trans-3-cis-5-dodecenoyl-[acyl-carrier protein] in the cytosol. 3-hydroxyacyl-[acyl-carrier-protein] dehydratase (n-C12:1) (EC 4.2.1.61), encoded by WP_050522448.1 or WP_050524135.1.
- H+ + Nicotinamide adenine dinucleotide - reduced + Trans-3-cis-5-dodecenoyl-[acyl-carrier protein] => Cis-dodec-5-enoyl-[acyl-carrier protein] (n-C12:1) + Nicotinamide adenine dinucleotide in the cytosol. Enoyl-[acyl-carrier-protein] reductase (NADH) (n-C12:1) (EC 1.3.1.9), encoded by WP_050523762.1.
- Cis-dodec-5-enoyl-[acyl-carrier protein] (n-C12:1) + H+ + Malonyl-[acyl-carrier protein] => 3-oxo-cis-myristol-7-eoyl-[acyl-carrier protein] + Acyl carrier protein + CO2 in the cytosol. 3-oxoacyl-[acyl-carrier-protein] synthase (n-C14:1) (EC 2.3.1.41), encoded by WP_050522384.1 or WP_050522772.1 or WP_050523862.1 or WP_050524136.1.
- 3-oxo-cis-myristol-7-eoyl-[acyl-carrier protein] + H+ + Nicotinamide adenine dinucleotide phosphate - reduced => (R)-3-hydroxy-cis-myristol-7-eoyl-[acyl-carrier protein] + Nicotinamide adenine dinucleotide phosphate in the cytosol. 3-oxoacyl-[acyl-carrier-protein] reductase (n-C14:1) (EC 1.1.1.100), encoded by WP_050522650.1 or WP_050523966.1 or WP_050524364.1 or WP_050524576.1 or WP_082224112.1.
- (R)-3-hydroxy-cis-myristol-7-eoyl-[acyl-carrier protein] => H2O + Trans-3-cis-7-myristoleoyl-[acyl-carrier protein] in the cytosol. 3-hydroxyacyl-[acyl-carrier-protein] dehydratase (n-C14:1) (EC 4.2.1.61), encoded by WP_050522448.1 or WP_050524135.1.
- H+ + Nicotinamide adenine dinucleotide - reduced + Trans-3-cis-7-myristoleoyl-[acyl-carrier protein] => Nicotinamide adenine dinucleotide + Cis-tetradec-7-enoyl-[acyl-carrier protein] (n-C14:1) in the cytosol. Enoyl-[acyl-carrier-protein] reductase (NADH) (n-C14:1) (EC 1.3.1.9), encoded by WP_050523762.1.
- H+ + Malonyl-[acyl-carrier protein] + Cis-tetradec-7-enoyl-[acyl-carrier protein] (n-C14:1) => 3-oxo-cis-palm-9-eoyl-[acyl-carrier protein] + Acyl carrier protein + CO2 in the cytosol. 3-oxoacyl-[acyl-carrier-protein] synthase (n-C16:1) (EC 2.3.1.41), encoded by WP_050522384.1 or WP_050522772.1 or WP_050523862.1 or WP_050524136.1.
- 3-oxo-cis-palm-9-eoyl-[acyl-carrier protein] + H+ + Nicotinamide adenine dinucleotide phosphate - reduced => (R)-3-hydroxy-cis-palm-9-eoyl-[acyl-carrier protein] + Nicotinamide adenine dinucleotide phosphate in the cytosol. 3-oxoacyl-[acyl-carrier-protein] reductase (n-C16:1) (EC 1.1.1.100), encoded by WP_050522650.1 or WP_050523966.1 or WP_050524364.1 or WP_050524576.1 or WP_082224112.1.
- (R)-3-hydroxy-cis-palm-9-eoyl-[acyl-carrier protein] => H2O + Trans-3-cis-9-palmitoleoyl-[acyl-carrier protein] in the cytosol. 3-hydroxyacyl-[acyl-carrier-protein] dehydratase (n-C16:1) (EC 4.2.1.61), encoded by WP_050522448.1 or WP_050524135.1.
- H+ + Nicotinamide adenine dinucleotide - reduced + Trans-3-cis-9-palmitoleoyl-[acyl-carrier protein] => Cis-hexadec-9-enoyl-[acyl-carrier protein] (n-C16:1) + Nicotinamide adenine dinucleotide in the cytosol. Enoyl-[acyl-carrier-protein] reductase (NADH) (n-C16:1) (EC 1.3.1.9), encoded by WP_050523762.1.
- H+ + Cis-hexadec-9-enoyl-[acyl-carrier protein] (n-C16:1) + Malonyl-[acyl-carrier protein] => 3-oxo-cis-vacc-11-enoyl-[acyl-carrier protein] + Acyl carrier protein + CO2 in the cytosol. 3-oxoacyl-[acyl-carrier-protein] synthase (n-C18:1) (EC 2.3.1.179), encoded by WP_050522384.1 or WP_050522772.1 or WP_050523862.1 or WP_050524136.1.
- 3-oxo-cis-vacc-11-enoyl-[acyl-carrier protein] + H+ + Nicotinamide adenine dinucleotide phosphate - reduced => (R)-3-hydroxy-cis-vacc-11-enoyl-[acyl-carrier protein] + Nicotinamide adenine dinucleotide phosphate in the cytosol. 3-oxoacyl-[acyl-carrier-protein] reductase (n-C18:1) (EC 1.1.1.100), encoded by WP_050522650.1 or WP_050523966.1 or WP_050524364.1 or WP_050524576.1 or WP_082224112.1.
- (R)-3-hydroxy-cis-vacc-11-enoyl-[acyl-carrier protein] => H2O + Trans-3-cis-11-vacceoyl-[acyl-carrier protein] in the cytosol. 3-hydroxyacyl-[acyl-carrier-protein] dehydratase (n-C18:1) (EC 4.2.1.61), encoded by WP_050522448.1 or WP_050524135.1.
- H+ + Nicotinamide adenine dinucleotide - reduced + Trans-3-cis-11-vacceoyl-[acyl-carrier protein] => Nicotinamide adenine dinucleotide + Cis-octadec-11-enoyl-[acyl-carrier protein] (n-C18:1) in the cytosol. Enoyl-[acyl-carrier-protein] reductase (NADH) (n-C18:1) (EC 1.3.1.9), encoded by WP_050523762.1.
- H+ + Nicotinamide adenine dinucleotide phosphate - reduced + Trans-3-cis-11-vacceoyl-[acyl-carrier protein] => Nicotinamide adenine dinucleotide phosphate + Cis-octadec-11-enoyl-[acyl-carrier protein] (n-C18:1) in the cytosol. Enoyl-[acyl-carrier-protein] reductase (NADPH) (n-C18:1) (EC 1.3.1.10), encoded by WP_050523762.1 or WP_050524137.1.
- H+ + Nicotinamide adenine dinucleotide phosphate - reduced + Trans-3-cis-9-palmitoleoyl-[acyl-carrier protein] => Cis-hexadec-9-enoyl-[acyl-carrier protein] (n-C16:1) + Nicotinamide adenine dinucleotide phosphate in the cytosol. Enoyl-[acyl-carrier-protein] reductase (NADPH) (n-C16:1) (EC 1.3.1.10), encoded by WP_050523762.1 or WP_050524137.1.
- H+ + Nicotinamide adenine dinucleotide phosphate - reduced + Trans-3-cis-7-myristoleoyl-[acyl-carrier protein] => Nicotinamide adenine dinucleotide phosphate + Cis-tetradec-7-enoyl-[acyl-carrier protein] (n-C14:1) in the cytosol. Enoyl-[acyl-carrier-protein] reductase (NADPH) (n-C14:1) (EC 1.3.1.10), encoded by WP_050523762.1 or WP_050524137.1.
- H+ + Nicotinamide adenine dinucleotide phosphate - reduced + Trans-3-cis-5-dodecenoyl-[acyl-carrier protein] => Cis-dodec-5-enoyl-[acyl-carrier protein] (n-C12:1) + Nicotinamide adenine dinucleotide phosphate in the cytosol. Enoyl-[acyl-carrier-protein] reductase (NADPH) (n-C12:1) (EC 1.3.1.10), encoded by WP_050523762.1 or WP_050524137.1.
- H+ + Nicotinamide adenine dinucleotide phosphate - reduced + Trans-Oct-2-enoyl-[acyl-carrier protein] => Nicotinamide adenine dinucleotide phosphate + Octanoyl-ACP (n-C8:0ACP) in the cytosol. Enoyl-[acyl-carrier-protein] reductase (NADPH) (n-C8:0) (EC 2.3.1.86), encoded by WP_050523762.1 or WP_050524137.1.
- H+ + Nicotinamide adenine dinucleotide phosphate - reduced + Trans-Hex-2-enoyl-[acyl-carrier protein] => Hexanoyl-ACP (n-C6:0ACP) + Nicotinamide adenine dinucleotide phosphate in the cytosol. Enoyl-[acyl-carrier-protein] reductase (NADPH) (n-C6:0) (EC 2.3.1.86), encoded by WP_050523762.1 or WP_050524137.1.
- But-2-enoyl-[acyl-carrier protein] + H+ + Nicotinamide adenine dinucleotide phosphate - reduced => Butyryl-ACP (n-C4:0ACP) + Nicotinamide adenine dinucleotide phosphate in the cytosol. Enoyl-[acyl-carrier-protein] reductase (NADPH) (n-C4:0) (EC 2.3.1.86), encoded by WP_050523762.1 or WP_050524137.1.
- 2 D-Alanine + ATP <=> ADP + D-Alanyl-D-alanine + H+ + Phosphate in the cytosol. D-alanine-D-alanine ligase (reversible) (EC 6.3.2.4), encoded by WP_050522302.1.
- D-Alanyl-D-alanine + ATP + UDP-N-acetylmuramoyl-L-alanyl-D-gamma-glutamyl-meso-2,6-diaminopimelate => ADP + H+ + Phosphate + UDP-N-acetylmuramoyl-L-alanyl-D-glutamyl-meso-2,6-diaminopimeloyl-D-alanyl-D-alanine in the cytosol. UDP-N-acetylmuramoyl-L-alanyl-D-glutamyl-meso-2,6-diaminopimeloyl-D-alanyl-D-alanine synthetase (EC 6.3.2.10), encoded by WP_050522283.1.
- Undecaprenyl phosphate + UDP-N-acetylmuramoyl-L-alanyl-D-glutamyl-meso-2,6-diaminopimeloyl-D-alanyl-D-alanine => Undecaprenyl-diphospho-N-acetylmuramoyl-L-alanyl-D-glutamyl-meso-2,6-diaminopimeloyl-D-alanyl-D-alanine + UMP in the cytosol. Phospho-N-acetylmuramoyl-pentapeptide-transferase (meso-2,6-diaminopimelate) (EC 2.7.8.13), encoded by WP_050522282.1.
- UDP-N-acetyl-D-glucosamine + Undecaprenyl-diphospho-N-acetylmuramoyl-L-alanyl-D-glutamyl-meso-2,6-diaminopimeloyl-D-alanyl-D-alanine => H+ + Undecaprenyl-diphospho-N-acetylmuramoyl-(N-acetylglucosamine)-L-ala-D-glu-meso-2,6-diaminopimeloyl-D-ala-D-ala + UDP in the cytosol. UDP-N-acetylglucosamine-N-acetylmuramyl-(pentapeptide)pyrophosphoryl-undecaprenol N-acetylglucosamine transferase (EC 2.4.1.227), encoded by WP_050522279.1.
- ATP [cytosol] + Coenzyme A [cytosol] + Decanoate (n-C10:0) [periplasm] + H+ [periplasm] => AMP [cytosol] + Decanoyl-CoA (n-C10:0CoA) [cytosol] + H+ [cytosol] + Diphosphate [cytosol]. Fatty-acid-CoA ligase (decanoate transport via vectoral Co-A coupling), encoded by WP_050522354.1 or WP_050524603.1.
- ATP [cytosol] + Coenzyme A [cytosol] + Dodecanoate (n-C12:0) [periplasm] + H+ [periplasm] => AMP [cytosol] + Dodecanoyl-CoA (n-C12:0CoA) [cytosol] + H+ [cytosol] + Diphosphate [cytosol]. Fatty-acid-CoA ligase (dodecanoate transport via vectoral Co-A coupling), encoded by WP_050522354.1 or WP_050524603.1.
- ATP [cytosol] + Coenzyme A [cytosol] + H+ [periplasm] + Tetradecanoate (n-C14:0) [periplasm] => AMP [cytosol] + H+ [cytosol] + Diphosphate [cytosol] + Tetradecanoyl-CoA (n-C14:0CoA) [cytosol]. Fatty-acid-CoA ligase (tetradecanoate transport via vectoral Co-A coupling), encoded by WP_050522354.1 or WP_050524603.1.
- H2O + Tetradecanoyl-CoA (n-C14:0CoA) => Coenzyme A + H+ + Tetradecanoate (n-C14:0) in the cytosol. Fatty-acid-CoA thioesterase (tetradecanoate) (EC 3.1.2.2), encoded by WP_050522969.1.
- ATP [cytosol] + Coenzyme A [cytosol] + H+ [periplasm] + Tetradecenoate (n-C14:1) [periplasm] => AMP [cytosol] + H+ [cytosol] + Diphosphate [cytosol] + Tetradecenoyl-CoA (n-C14:1CoA) [cytosol]. Fatty-acid-CoA ligase (tetradecenoate transport via vectoral Co-A coupling), encoded by WP_050524603.1.
- ATP [cytosol] + Coenzyme A [cytosol] + H+ [periplasm] + Hexadecanoate (n-C16:0) [periplasm] => AMP [cytosol] + H+ [cytosol] + Palmitoyl-CoA (n-C16:0CoA) [cytosol] + Diphosphate [cytosol]. Fatty-acid-CoA ligase (hexadecanoate transport via vectoral Co-A coupling), encoded by WP_050522354.1 or WP_050524603.1.
- H2O + Palmitoyl-CoA (n-C16:0CoA) => Coenzyme A + H+ + Hexadecanoate (n-C16:0) in the cytosol. Fatty-acid-CoA thioesterase (hexadecanoate) (EC 3.1.2.22), encoded by WP_050522969.1.
- ATP [cytosol] + Coenzyme A [cytosol] + H+ [periplasm] + Hexadecenoate (n-C16:1) [periplasm] => AMP [cytosol] + H+ [cytosol] + Hexadecenoyl-CoA (n-C16:1CoA) [cytosol] + Diphosphate [cytosol]. Fatty-acid-CoA ligase (hexadecenoate transport via vectoral Co-A coupling), encoded by WP_050524603.1.
- H2O + Hexadecenoyl-CoA (n-C16:1CoA) => Coenzyme A + H+ + Hexadecenoate (n-C16:1) in the cytosol. Fatty-acid-CoA thioesterase (hexadecenoate), encoded by WP_050522969.1.
- ATP [cytosol] + Coenzyme A [cytosol] + H+ [periplasm] + Octadecanoate (n-C18:0) [periplasm] => AMP [cytosol] + H+ [cytosol] + Diphosphate [cytosol] + Stearoyl-CoA (n-C18:0CoA) [cytosol]. Fatty-acid-CoA ligase (octadecanoate transport via vectoral Co-A coupling), encoded by WP_050524603.1.
- ATP [cytosol] + Coenzyme A [cytosol] + H+ [periplasm] + Octadecenoate (n-C18:1) [periplasm] => AMP [cytosol] + H+ [cytosol] + Octadecenoyl-CoA (n-C18:1CoA) [cytosol] + Diphosphate [cytosol]. Fatty-acid-CoA ligase (octadecenoate transport via vectoral Co-A coupling), encoded by WP_050524603.1.
- ATP [cytosol] + Coenzyme A [cytosol] + H+ [periplasm] + Hexanoate (n-C6:0) [periplasm] => AMP [cytosol] + H+ [cytosol] + Hexanoyl-CoA (n-C6:0CoA) [cytosol] + Diphosphate [cytosol]. Fatty-acid-CoA ligase (hexanoate transport via vectoral Co-A coupling), encoded by WP_050522354.1 or WP_050524603.1.
- ATP [cytosol] + Coenzyme A [cytosol] + H+ [periplasm] + Octanoate (n-C8:0) [periplasm] => AMP [cytosol] + H+ [cytosol] + Octanoyl-CoA (n-C8:0CoA) [cytosol] + Diphosphate [cytosol]. Fatty-acid-CoA ligase (octanoate transport via vectoral Co-A coupling), encoded by WP_050522354.1 or WP_050524603.1.
- Acetyl-CoA + D-Glucosamine 1-phosphate => N-Acetyl-D-glucosamine 1-phosphate + Coenzyme A + H+ in the cytosol. Glucosamine-1-phosphate N-acetyltransferase (EC 2.3.1.157), encoded by WP_050521874.1 or WP_050523704.1.
- N-Acetyl-D-glucosamine 1-phosphate + H+ + UTP => Diphosphate + UDP-N-acetyl-D-glucosamine in the cytosol. UDP-N-acetylglucosamine diphosphorylase (EC 2.7.7.23), encoded by WP_050521874.1 or WP_050523704.1.
- Phosphoenolpyruvate + UDP-N-acetyl-D-glucosamine => Phosphate + UDP-N-acetyl-3-O-(1-carboxyvinyl)-D-glucosamine in the cytosol. UDP-N-acetylglucosamine 1-carboxyvinyltransferase (EC 2.5.1.7), encoded by WP_050524974.1.
- H+ + Nicotinamide adenine dinucleotide phosphate - reduced + UDP-N-acetyl-3-O-(1-carboxyvinyl)-D-glucosamine => Nicotinamide adenine dinucleotide phosphate + UDP-N-acetylmuramate in the cytosol. UDP-N-acetylenolpyruvoylglucosamine reductase (EC 1.3.1.98), encoded by WP_082223916.1.
- L-Alanine + ATP + UDP-N-acetylmuramate => ADP + H+ + Phosphate + UDP-N-acetylmuramoyl-L-alanine in the cytosol. UDP-N-acetylmuramoyl-L-alanine synthetase (EC 6.3.2.8), encoded by WP_050522278.1.
- ATP + D-Glutamate + UDP-N-acetylmuramoyl-L-alanine => ADP + H+ + Phosphate + UDP-N-acetylmuramoyl-L-alanyl-D-glutamate in the cytosol. UDP-N-acetylmuramoyl-L-alanyl-D-glutamate synthetase (EC 6.3.2.9), encoded by WP_050522304.1.
- Meso-2,6-Diaminoheptanedioate + ATP + UDP-N-acetylmuramoyl-L-alanyl-D-glutamate => ADP + H+ + Phosphate + UDP-N-acetylmuramoyl-L-alanyl-D-gamma-glutamyl-meso-2,6-diaminopimelate in the cytosol. UDP-N-acetylmuramoyl-L-alanyl-D-glutamyl-meso-2,6-diaminopimelate synthetase (EC 6.3.2.13), encoded by WP_050522284.1.
- CTP + D-Glucose 1-phosphate + H+ <=> Diphosphate + CDP-glucose in the cytosol. Alpha-D-glucose cytidylyltransferase (EC 2.7.7.33), no gene assigned.
- CDP-glucose => H2O + CDP-4-dehydro-6-deoxy-D-glucose in the cytosol. CDP glucose 4 6 dehydratase (EC 4.2.1.45), no gene assigned.
- H+ + Nicotinamide adenine dinucleotide - reduced + CDP-4-dehydro-6-deoxy-D-glucose => H2O + Nicotinamide adenine dinucleotide + CDP-4-dehydro-3-6-dideoxy-D-glucose in the cytosol. CDP 4 dehydro 6 deoxyglucose reductase, no gene assigned.
- H+ + Nicotinamide adenine dinucleotide - reduced + CDP-4-dehydro-3-6-dideoxy-D-glucose => Nicotinamide adenine dinucleotide + CDP-abequose in the cytosol. CDP abequose synthase, no gene assigned.
- DTTP + D-Glucose 1-phosphate + H+ => DTDPglucose + Diphosphate in the cytosol. Glucose-1-phosphate thymidylyltransferase (EC 2.7.7.24), encoded by WP_050521651.1.
- DTDPglucose => DTDP-4-dehydro-6-deoxy-D-glucose + H2O in the cytosol. DTDPglucose 4,6-dehydratase (EC 4.2.1.46), encoded by WP_050521649.1 or WP_050522927.1 or WP_050524435.1.
- DTDP-4-dehydro-6-deoxy-D-glucose => DTDP-4-dehydro-6-deoxy-L-mannose in the cytosol. DTDP-4-dehydrorhamnose 3,5-epimerase (EC 5.1.3.13), encoded by WP_050521648.1.
- DTDP-4-dehydro-6-deoxy-L-mannose + H+ + Nicotinamide adenine dinucleotide phosphate - reduced => DTDP-L-rhamnose + Nicotinamide adenine dinucleotide phosphate in the cytosol. DTDP-4-dehydrorhamnose reductase (EC 1.1.1.133), encoded by WP_050521650.1.
- D-Glucose 1-phosphate + H+ + UTP => Diphosphate + UDPglucose in the cytosol. UTP-glucose-1-phosphate uridylyltransferase (irreversible) (EC 2.7.7.9), encoded by WP_050524789.1.
- H2O + 2 Nicotinamide adenine dinucleotide + UDPglucose => 3 H+ + 2 Nicotinamide adenine dinucleotide - reduced + UDP-D-glucuronate in the cytosol. UDPglucose 6-dehydrogenase (EC 1.1.1.22), encoded by WP_050521645.1.
- D-Fructose 6-phosphate + L-Glutamine => D-Glucosamine 6-phosphate + L-Glutamate in the cytosol. Glutamine-fructose-6-phosphate transaminase (EC 2.6.1.16), encoded by WP_050522786.1 or WP_050523703.1.
- D-Glucosamine 1-phosphate <=> D-Glucosamine 6-phosphate in the cytosol. Phosphoglucosamine mutase (EC 5.4.2.10), encoded by WP_050524451.1.
- D-Glutamate <=> L-Glutamate in the cytosol. Glutamate racemase (EC 5.1.1.3), encoded by WP_050523850.1.
- GDP + H+ + D-Mannose 1-phosphate => GDP-D-mannose + Phosphate in the cytosol. Mannose-1-phosphate guanylyltransferase (GDP) (EC 2.7.7.22), encoded by WP_050521646.1.
- H2O + 1D-myo-Inositol 1-phosphate => Myo-Inositol + Phosphate in the cytosol. Myo-inositol 1-phosphatase (EC 3.1.3.25), encoded by WP_050523382.1 or WP_050523482.1.
- Acetyl-CoA + Undecaprenyl diphosphate galactose-rhamnose-mannose-abequose => Coenzyme A + Undecaprenyl diphosphate galactose-rhamnose-mannose-abequose-acetyl in the cytosol. O-antigen Acetyl-Transferase, no gene assigned.
- H2O + Undecaprenyl diphosphate => H+ + Phosphate + Undecaprenyl phosphate in the cytosol. Undecaprenyl-diphosphatase, encoded by WP_050524779.1.

Subsystem: Cell Envelope Biosynthesis